MapMan bin: Cell wall organisation > cellulose > cellulose modification > class-C endo-1,4-beta-glucanase
Species: Schrenkiella parvula
Database: MapMan bin assignment (PLAZA 5.0)
Identifier: 21.1.3.2
Parent bin: Cell wall organisation > cellulose > cellulose modification

Genes assigned to this bin (3):
- Sp1g35840
- Sp6g06410
- Sp2g00340
